# Propanoate metabolism - Methylocaldum gracile subsp. desertum
KEGG pathway mgrd00640
Organism: Methylocaldum gracile subsp. desertum (Prokaryotes > Bacteria > other Gammaproteobacteria > Methylocaldum)
The steps and any description are KEGG's general ones. This genome's genes are matched to them by orthology.
Only part of this genome's gene assignments is listed here.
Class: Metabolism > Carbohydrate metabolism

[Reactions]
- (Z)-But-2-ene-1,2,3-tricarboxylate <=> (2S,3R)-3-Hydroxybutane-1,2,3-tricarboxylate. (2S,3R)-3-Hydroxybutane-1,2,3-tricarboxylate <=> (Z)-But-2-ene-1,2,3-tricarboxylate + H2O (R04425, EC 4.2.1.99). Catalysed by aconitate hydratase 2 / 2-methylisocitrate dehydratase: acnB (ACR2R6_05965).
- Propanoyl-CoA <=> Propionyladenylate. Propionyladenylate + CoA <=> AMP + Propanoyl-CoA (R00926, EC 6.2.1.1). Catalysed by acetyl-CoA synthetase: acs (ACR2R6_03610).
- Propionyladenylate <=> Propanoate. ATP + Propanoate <=> Diphosphate + Propionyladenylate (R01354, EC 6.2.1.1). Catalysed by acetyl-CoA synthetase: acs.
- Enzyme N6-(dihydrolipoyl)lysine => Enzyme N6-(lipoyl)lysine. Enzyme N6-(dihydrolipoyl)lysine + NAD+ <=> Enzyme N6-(lipoyl)lysine + NADH + H+ (R07618, EC 1.8.1.4). Catalysed by dihydrolipoyl dehydrogenase: lpdA (ACR2R6_12185).
- Acetyl-CoA => Malonyl-CoA. ATP + Acetyl-CoA + HCO3- <=> ADP + Orthophosphate + Malonyl-CoA (R00742, EC 6.4.1.2). Catalysed by acetyl-CoA carboxylase, biotin carboxylase subunit: accC (ACR2R6_01010).
- Succinate <=> Succinyl-CoA. ATP + Succinate + CoA <=> ADP + Orthophosphate + Succinyl-CoA (R00405, EC 6.2.1.5). Catalysed by succinyl-CoA synthetase alpha subunit: sucD (ACR2R6_16575).
